Pathway: Taurine and hypotaurine metabolism - Enterocloster bolteae
KEGG pathway cbol00430
Organism: Enterocloster bolteae (Prokaryotes > Bacteria > Clostridia > Enterocloster)
The steps and any description are KEGG's general ones. This genome's genes are matched to them by orthology.
Class: Metabolism > Metabolism of other amino acids

[Phosphate acetyltransferase-acetate kinase pathway, acetyl-CoA => acetate (module M00579, complete in this genome)]
Step 1: Acetyl-CoA <=> Acetyl phosphate. Acetyl-CoA + Orthophosphate <=> CoA + Acetyl phosphate (R00230, EC 2.3.1.8). Catalysed by phosphate acetyltransferase: pta (CGC65_15645); putative phosphotransacetylase: CGC65_05150, CGC65_23895.
Step 2: Acetyl phosphate <=> Acetate. ATP + Acetate <=> ADP + Acetyl phosphate (R00315, EC 2.7.2.1). Catalysed by acetate kinase: CGC65_15640.

[Modules complete in this genome]
Phosphate acetyltransferase-acetate kinase pathway, acetyl-CoA => acetate (M00579)
